# Cell cycle organisation > organelle division > plastid division > regulatory protein (GC1/SulA)

Organism: Citrus clementina
Source: MapMan bin assignment (PLAZA 5.0)

Genes assigned to this bin (1):
- LOC18034829 (epimerase family protein SDR39U1 homolog, chloroplastic)

Identifier: 13.6.1.5
Parent bin: Cell cycle organisation > organelle division > plastid division
